A KEGG organism pathway
Organism: Enhydra lutris kenyoni (northern sea otter) (Eukaryotes > Animals > Mammals > Carnivora)
Projected from a reference pathway through KEGG orthologs, so not all of it need apply to this organism.

[Interactions and regulation (reference wiring, genes placed by orthology)]
- L-Leucine inhibits 111143115 [SESN2].
- 111143115 [SESN2] inhibits MIOS group (MIOS, WDR24, WDR59, SEC13, 111142644 [SEH1]).
- MIOS group inhibits DEPDC5/NPRL2/NPRL3.
- DEPDC5/NPRL2/NPRL3 inhibits 111139787 [RRAGA_B]/111156601 [RRAGA_B].
- 111139787 [RRAGA_B]/111156601 [RRAGA_B] binds 111158818 [RRAGC_D]/111143073 [RRAGC_D].
- L-Arginine inhibits 111160035 [CASTOR1].
- 111160035 [CASTOR1] inhibits MIOS group.
- 111160035 [CASTOR1] binds 111145850 [CASTOR2].
- 111152998 [SLC7A5] binds SLC3A2.
- AMP activates 111143318 [PRKAA]/111141175 [PRKAA].
- 111143318 [PRKAA]/111141175 [PRKAA] activates the complex of 111145731 [TSC1]/111156259 [TSC2] + 111156707 [TBC1D7] by phosphorylation.
- 111143318 [PRKAA]/111141175 [PRKAA] inhibits 111154883 [MTOR] by phosphorylation.
- The complex of 111145731 [TSC1]/111156259 [TSC2] + 111156707 [TBC1D7] inhibits 111154404 [RHEB].
- 111154404 [RHEB] activates 111154883 [MTOR].
- 111154883 [MTOR] binds MLST8, 111156227 [TELO2], 111160429 [RAPTOR] and 111141435 [TTI1].
- 111154883 [MTOR] activates 111156336 [CLIP1], 111157052 [GRB10], 111142445 [LPIN]/111154084 [LPIN]/111141402 [LPIN] and 111149588 [RPS6KB]/111151757 [RPS6KB] by phosphorylation.
- 111154883 [MTOR] inhibits 111140006 [ULK1]/111139478 [ULK2] and 111144538 [EIF4EBP1] by phosphorylation.
- 111156227 [TELO2] binds 111141435 [TTI1].
- 111144538 [EIF4EBP1] inhibits 111146502 [EIF4E] group (111146502 [EIF4E], 111146503 [EIF4E], 111157179 [EIF4E], 111150366 [EIF4E], 111141077 [EIF4E]).
- 111149588 [RPS6KB]/111151757 [RPS6KB] activates 111157728 [EIF4B] and RPS6/111148822 [RP-S6e] by phosphorylation.
- The complex of 111161896 [STK11] + STRADA/STRADB + 111147045 [CAB39]/111141812 [CAB39] activates 111143318 [PRKAA]/111141175 [PRKAA] by phosphorylation.
- SLC38A9 activates 111159426 [LAMTOR1] group (111159426 [LAMTOR1], 111138850 [LAMTOR2], 111155377 [LAMTOR3], 111145766 [LAMTOR4], 111143143 [LAMTOR5]).
- 111159426 [LAMTOR1] group activates the complex of 111139787 [RRAGA_B]/111156601 [RRAGA_B] + 111158818 [RRAGC_D]/111143073 [RRAGC_D].
- The complex of 111139787 [RRAGA_B]/111156601 [RRAGA_B] + 111158818 [RRAGC_D]/111143073 [RRAGC_D] activates 111154883 [MTOR].
- 111151188 [ATPeV1A] group (111151188 [ATPeV1A], 111148052 [ATPeV1B], 111155049 [ATPeV1B], 111146645 [ATPeV1C], 111154195 [ATPeV1C], 111148774 [ATPeV1D], 111159822 [ATPeV1E], 111155954 [ATPeV1E], 111152026 [ATPeV1F], 111142544 [ATPeV1G], 111151163 [ATPeV1G], 111152277 [ATPeV1G], 111146191 [ATPeV1G], 111155413 [ATPeV1H]) activates 111159426 [LAMTOR1] group.
- 111140883 [FNIP1]/111156996 [FNIP2] binds 111139249 [FLCN].
- The complex of 111139249 [FLCN] + 111140883 [FNIP1]/111156996 [FNIP2] activates the complex of 111139787 [RRAGA_B]/111156601 [RRAGA_B] + 111158818 [RRAGC_D]/111143073 [RRAGC_D].
- 111140933 [SKP2] inhibits 111139787 [RRAGA_B]/111156601 [RRAGA_B] by ubiquitination.
- 111154287 [RNF152] inhibits 111139787 [RRAGA_B]/111156601 [RRAGA_B] by ubiquitination.
- 111158015 [WNT1] group (111158015 [WNT1], 111143458 [WNT2], 111152038 [WNT2], 111139433 [WNT3], 111158156 [WNT3], 111154909 [WNT4], 111159795 [WNT5], 111144172 [WNT5], 111145739 [WNT6], 111157688 [WNT7], 111159004 [WNT7], 111141267 [WNT8], 111145241 [WNT8], 111139428 [WNT9], 111158202 [WNT9], 111157990 [WNT10], 111144711 [WNT10], 111159478 [WNT11], 111152110 [WNT16]) activates the complex of 111141425 [FZD1_7] group (111141425 [FZD1_7], 111147325 [FZD1_7], 111158141 [FZD2], 111156239 [FZD3], 111154467 [FZD4], 111155536 [FZD5_8], 111143924 [FZD5_8], 111146642 [FZD6], 111156537 [FZD9_10], 111146438 [FZD9_10]) + 111142027 [LRP5_6]/111149489 [LRP5_6].
- The complex of 111141425 [FZD1_7] group + 111142027 [LRP5_6]/111149489 [LRP5_6] activates 111154625 [DVL] group (111154625 [DVL], 111161117 [DVL], 111148907 [DVL], 111149303 [DVL]).
- 111154625 [DVL] group inhibits 111149921 [GSK3B].
- 111149921 [GSK3B] activates the complex of 111145731 [TSC1]/111156259 [TSC2] + 111156707 [TBC1D7] by phosphorylation.
- 111152248 [TNF] activates 111159748 [TNFRSF1A].
- 111159748 [TNFRSF1A] activates 111144397 [IKBKB].
- 111144397 [IKBKB] inhibits the complex of 111145731 [TSC1]/111156259 [TSC2] + 111156707 [TBC1D7] by phosphorylation.
- 111141425 [FZD1_7] group binds 111142027 [LRP5_6]/111149489 [LRP5_6].
- 111145063 [DDIT4] activates the complex of 111145731 [TSC1]/111156259 [TSC2] + 111156707 [TBC1D7].
- 111146641 [DEPTOR] inhibits 111154883 [MTOR].
- 111144778 [PTEN] inhibits Phosphatidylinositol-3,4,5-trisphosphate by phosphorylation.
- Phosphatidylinositol-3,4,5-trisphosphate activates 111156293 [PDPK1].
- 111156293 [PDPK1] activates 111161374 [AKT]/111148765 [AKT]/111150885 [AKT] by phosphorylation.
- 111161374 [AKT]/111148765 [AKT]/111150885 [AKT] activates CHUK.
- 111161374 [AKT]/111148765 [AKT]/111150885 [AKT] inhibits 111160809 [AKT1S1] and the complex of 111145731 [TSC1]/111156259 [TSC2] + 111156707 [TBC1D7] by phosphorylation.
- 111160809 [AKT1S1] inhibits 111160429 [RAPTOR] and 111154883 [MTOR].
- CHUK activates 111154883 [MTOR] by phosphorylation.
- 111154883 [MTOR] binds 111140909 [RICTOR].
- 111154883 [MTOR] activates 111144026 [RHOA], 111158087 [PRKCA]/111162208 [PRKCB]/111139613 [PRKCG] and 111147659 [SGK1] by phosphorylation.
- 111140909 [RICTOR] binds MAPKAP1 and 111157574 [PRR5]/111149991 [PRR5].
- 111142293 [IGF1]/111142036 [IGF1]/111150279 [INS] activates 111152643 [IGF1R]/111161798 [INSR].
- 111152643 [IGF1R]/111161798 [INSR] activates 111160411 [GRB2] and 111143995 [IRS1].
- 111160411 [GRB2] activates 111158354 [SOS]/111160889 [SOS].
- 111158354 [SOS]/111160889 [SOS] activates 111140316 [HRAS]/111159984 [KRAS]/111143238 [NRAS].
- 111140316 [HRAS]/111159984 [KRAS]/111143238 [NRAS] activates 111151941 [BRAF]/111144322 [RAF1].
- 111151941 [BRAF]/111144322 [RAF1] activates 111153158 [MAP2K1]/111161815 [MAP2K2] by phosphorylation.
- 111153158 [MAP2K1]/111161815 [MAP2K2] activates 111162236 [ERK]/111142759 [ERK] by phosphorylation.
- 111162236 [ERK]/111142759 [ERK] activates 111139440 [RPS6KA] group (111139440 [RPS6KA], 111150451 [RPS6KA], 111158720 [RPS6KA], 111154593 [RPS6KA]) by phosphorylation.
- 111162236 [ERK]/111142759 [ERK] inhibits the complex of 111145731 [TSC1]/111156259 [TSC2] + 111156707 [TBC1D7] by phosphorylation.
- 111139440 [RPS6KA] group inhibits the complex of 111145731 [TSC1]/111156259 [TSC2] + 111156707 [TBC1D7] by phosphorylation.
- 111143995 [IRS1] activates 111155003 [PIK3CA_B_D] group (111155003 [PIK3CA_B_D], 111147545 [PIK3CA_B_D], 111154641 [PIK3CA_B_D], 111143470 [PIK3R1_2_3], 111155224 [PIK3R1_2_3], 111143790 [PIK3R1_2_3]) by phosphorylation.
- 111155003 [PIK3CA_B_D] group activates Phosphatidylinositol-3,4,5-trisphosphate.
- 111155003 [PIK3CA_B_D] group activates 111154883 [MTOR] by phosphorylation.
- 111157052 [GRB10] inhibits 111152643 [IGF1R]/111161798 [INSR].
- 111149588 [RPS6KB]/111151757 [RPS6KB] inhibits 111143995 [IRS1] by phosphorylation.

[Genes]
- 111152998: large neutral amino acids transporter small subunit 1 [K13780]
- SLC3A2 (111149601): 4F2 cell-surface antigen heavy chain [K06519]
- SLC38A9 (111156969): sodium-coupled neutral amino acid transporter 9 isoform X1 [K14995]
- 111151188: V-type proton ATPase catalytic subunit A [K02145; EC 7.1.2.2]
- 111148052: V-type proton ATPase subunit B, kidney isoform [K02147]
- 111155049: V-type proton ATPase subunit B, brain isoform [K02147]
- 111146645: V-type H+-transporting ATPase subunit C [K02148]
- 111154195: V-type H+-transporting ATPase subunit C [K02148]
- 111148774: V-type H+-transporting ATPase subunit D [K02149]
- 111159822: V-type H+-transporting ATPase subunit E [K02150]
- 111155954: V-type H+-transporting ATPase subunit E [K02150]
- 111152026: V-type H+-transporting ATPase subunit F [K02151]
- 111142544: V-type H+-transporting ATPase subunit G [K02152]
- 111151163: V-type H+-transporting ATPase subunit G [K02152]
- 111152277: V-type H+-transporting ATPase subunit G [K02152]
- 111146191: V-type H+-transporting ATPase subunit G [K02152]
- 111155413: V-type H+-transporting ATPase subunit H [K02144]
- 111159426: ragulator complex protein LAMTOR1 isoform X1 [K20397]
- 111138850: ragulator complex protein LAMTOR2 isoform X1 [K20398]
- 111155377: ragulator complex protein LAMTOR3 [K04370]
- 111145766: ragulator complex protein LAMTOR4 isoform X1 [K20399]
- 111143143: ragulator complex protein LAMTOR5 [K16344]
- 111139249: folliculin [K09594]
- 111140883: folliculin-interacting protein 1 isoform X1 [K20400]
- 111156996: folliculin-interacting protein 2 isoform X1 [K20401]
- 111139787: ras-related GTP-binding protein B isoform X1 [K16185]
- 111156601: ras-related GTP-binding protein A [K16185]
- 111158818: ras-related GTP-binding protein D [K16186]
- 111143073: ras-related GTP-binding protein C isoform X1 [K16186]
- 111143115: sestrin 2 [K20394]
- 111160035: cytosolic arginine sensor for mTORC1 subunit 1 isoform X1 [K23080]
- 111145850: LOW QUALITY PROTEIN: cytosolic arginine sensor for mTORC1 subunit 2 [K23081]
- MIOS (111147182): GATOR complex protein MIOS [K20407]
- 111142644: nucleoporin SEH1 isoform X1 [K14299]
- WDR24 (111156192): GATOR complex protein WDR24 [K20408]
- WDR59 (111152772): GATOR complex protein WDR59 isoform X1 [K20409]
- SEC13 (111143848): protein SEC13 homolog [K14004]
- DEPDC5 (111160011): GATOR complex protein DEPDC5 isoform X1 [K20404]
- NPRL2 (111143766): GATOR complex protein NPRL2 [K20405]
- NPRL3 (111156113): GATOR complex protein NPRL3 isoform X1 [K20406]
- 111140933: F-box and leucine-rich repeat protein 1 (S-phase kinase-associated protein 2) [K03875]
- 111154287: E3 ubiquitin-protein ligase RNF152 [K15705; EC 2.3.2.27]
- 111160429: regulatory associated protein of mTOR [K07204]
- 111160809: proline-rich AKT1 substrate 1 [K16184]
- 111154883: serine/threonine-protein kinase mTOR [K07203; EC 2.7.11.1]
- 111146641: DEP domain-containing mTOR-interacting protein isoform X1 [K20402]
- MLST8 (111156180): target of rapamycin complex subunit LST8 isoform X1 [K08266]
- 111156227: telomere length regulation protein TEL2 homolog [K11137]
- 111141435: TELO2-interacting protein 1 homolog [K20403]
- 111156336: CAP-Gly domain-containing linker protein 1 isoform X1 [K10421]
- 111157052: growth factor receptor-bound protein 10 isoform X1 [K20064]
- 111142445: phosphatidate phosphatase LPIN2 isoform X1 [K15728; EC 3.1.3.4]
- 111154084: phosphatidate phosphatase LPIN1 isoform X1 [K15728; EC 3.1.3.4]
- 111141402: phosphatidate phosphatase LPIN3 isoform X1 [K15728; EC 3.1.3.4]
- 111140006: serine/threonine-protein kinase ULK1 [K21357; EC 2.7.11.1]
- 111139478: serine/threonine-protein kinase ULK2 [K08269; EC 2.7.11.1]
- 111144538: eukaryotic translation initiation factor 4E binding protein 1 [K07205]
- 111146502: translation initiation factor 4E [K03259]
- 111146503: translation initiation factor 4E [K03259]
- 111157179: translation initiation factor 4E [K03259]
- 111150366: translation initiation factor 4E [K03259]
- 111141077: translation initiation factor 4E [K03259]
- 111149588: ribosomal protein S6 kinase beta-2 isoform X1 [K04688; EC 2.7.11.1]
- 111151757: ribosomal protein S6 kinase beta-1 isoform X1 [K04688; EC 2.7.11.1]
- 111157728: eukaryotic translation initiation factor 4B isoform X1 [K03258]
- RPS6 (111156567): 40S ribosomal protein S6 [K02991]
- 111148822: LOW QUALITY PROTEIN: 40S ribosomal protein S6-like [K02991]
- STRADA (111158023): STE20-related kinase adapter protein alpha isoform X1 [K08271]
- STRADB (111141649): STE20-related kinase adapter protein beta isoform X1 [K17532]
- 111161896: serine/threonine-protein kinase STK11 isoform X1 [K07298; EC 2.7.11.1]
- 111147045: calcium-binding protein 39-like [K08272]
- 111141812: calcium-binding protein 39 [K08272]
- 111143318: 5'-AMP-activated protein kinase catalytic subunit alpha-2 [K07198; EC 2.7.11.31]
- 111141175: 5'-AMP-activated protein kinase catalytic subunit alpha-1 isoform X1 [K07198; EC 2.7.11.31]
- 111145731: tuberous sclerosis 1 [K07206]
- 111156259: tuberous sclerosis 2 [K07207]
- 111156707: TBC1 domain family member 7 isoform X1 [K20396]
- 111154404: GTP-binding protein Rheb [K07208]
- 111145063: DNA damage-inducible transcript 4 protein [K08270]
- 111158015: wingless-type MMTV integration site family, member 1 [K03209]
- 111143458: wingless-type MMTV integration site family, member 2 [K00182]
- 111152038: wingless-type MMTV integration site family, member 2 [K00182]
- 111139433: wingless-type MMTV integration site family, member 3 [K00312]
- 111158156: wingless-type MMTV integration site family, member 3 [K00312]
- 111154909: wingless-type MMTV integration site family, member 4 [K00408]
- 111159795: wingless-type MMTV integration site family, member 5 [K00444]
- 111144172: wingless-type MMTV integration site family, member 5 [K00444]
- 111145739: wingless-type MMTV integration site family, member 6 [K00445]
- 111157688: wingless-type MMTV integration site family, member 7 [K00572]
- 111159004: wingless-type MMTV integration site family, member 7 [K00572]
- 111141267: wingless-type MMTV integration site family, member 8 [K00714]
- 111145241: wingless-type MMTV integration site family, member 8 [K00714]
- 111139428: wingless-type MMTV integration site family, member 9 [K01064]
- 111158202: wingless-type MMTV integration site family, member 9 [K01064]
- 111157990: wingless-type MMTV integration site family, member 10 [K01357]
- 111144711: wingless-type MMTV integration site family, member 10 [K01357]
- 111159478: wingless-type MMTV integration site family, member 11 [K01384]
- 111152110: wingless-type MMTV integration site family, member 16 [K01558]
- 111141425: frizzled 1/7 [K02432]
- 111147325: frizzled 1/7 [K02432]
- 111158141: frizzled 2 [K02235]
- 111156239: frizzled 3 [K02329]
- 111154467: frizzled 4 [K02354]
- 111155536: frizzled 5/8 [K02375]
- 111143924: frizzled 5/8 [K02375]
- 111146642: frizzled 6 [K02376]
- 111156537: frizzled 9/10 [K02842]
- 111146438: frizzled 9/10 [K02842]
- 111142027: low density lipoprotein receptor-related protein 5/6 [K03068]
- 111149489: low density lipoprotein receptor-related protein 5/6 [K03068]
- 111154625: segment polarity protein dishevelled [K02353]
- 111161117: segment polarity protein dishevelled [K02353]
- 111148907: segment polarity protein dishevelled [K02353]
- 111149303: segment polarity protein dishevelled [K02353]
- 111149921: glycogen synthase kinase-3 beta isoform X1 [K03083; EC 2.7.11.26]
- 111152248: tumor necrosis factor isoform X1 [K03156]
- 111159748: tumor necrosis factor receptor superfamily member 1A [K03158]
- 111144397: inhibitor of nuclear factor kappa-B kinase subunit beta isoform X1 [K07209; EC 2.7.11.10]
- 111150279: insulin [K04526]
- 111142293: insulin-like growth factor I [K05459]
- 111142036: insulin-like growth factor I isoform X1 [K05459]
- 111161798: insulin receptor isoform X1 [K04527; EC 2.7.10.1]
- 111152643: insulin-like growth factor 1 receptor [K05087; EC 2.7.10.1]
- 111160411: growth factor receptor-bound protein 2 [K04364]
- 111158354: son of sevenless [K03099]
- 111160889: son of sevenless [K03099]
- 111140316: GTPase HRas isoform X1 [K02833]
- 111159984: GTPase KRas isoform X1 [K07827]
- 111143238: GTPase NRas [K07828]
- 111151941: serine/threonine-protein kinase B-raf isoform X1 [K04365; EC 2.7.11.1]
- 111144322: RAF proto-oncogene serine/threonine-protein kinase isoform X1 [K04366; EC 2.7.11.1]
- 111153158: dual specificity mitogen-activated protein kinase kinase 1 [K04368; EC 2.7.12.2]
- 111161815: dual specificity mitogen-activated protein kinase kinase 2 [K04369; EC 2.7.12.2]
- 111162236: LOW QUALITY PROTEIN: mitogen-activated protein kinase 3 [K04371; EC 2.7.11.24]
- 111142759: mitogen-activated protein kinase 1 [K04371; EC 2.7.11.24]
- 111139440: ribosomal protein S6 kinase alpha-6 isoform X1 [K04373; EC 2.7.11.1]
- 111150451: ribosomal protein S6 kinase alpha-3 isoform X1 [K04373; EC 2.7.11.1]
- 111158720: LOW QUALITY PROTEIN: ribosomal protein S6 kinase alpha-2 [K04373; EC 2.7.11.1]
- 111154593: ribosomal protein S6 kinase alpha-1 isoform X1 [K04373; EC 2.7.11.1]
- 111143995: insulin receptor substrate 1 [K16172]
- 111143470: phosphoinositide-3-kinase regulatory subunit alpha/beta/delta [K02649]
- 111155224: phosphoinositide-3-kinase regulatory subunit alpha/beta/delta [K02649]
- 111143790: phosphoinositide-3-kinase regulatory subunit alpha/beta/delta [K02649]
- 111155003: LOW QUALITY PROTEIN: phosphatidylinositol 4,5-bisphosphate 3-kinase catalytic subunit beta isoform [K00922; EC 2.7.1.153]
- 111147545: phosphatidylinositol 4,5-bisphosphate 3-kinase catalytic subunit alpha isoform [K00922; EC 2.7.1.153]
- 111154641: phosphatidylinositol 4,5-bisphosphate 3-kinase catalytic subunit delta isoform isoform X1 [K00922; EC 2.7.1.153]
- 111144778: phosphatidylinositol 3,4,5-trisphosphate 3-phosphatase and dual-specificity protein phosphatase PTEN [K01110; EC 3.1.3.16, 3.1.3.48, 3.1.3.67]
- 111156293: 3-phosphoinositide-dependent protein kinase 1 isoform X1 [K06276; EC 2.7.11.1]
- 111161374: RAC-beta serine/threonine-protein kinase [K04456; EC 2.7.11.1]
- 111148765: RAC-alpha serine/threonine-protein kinase isoform X1 [K04456; EC 2.7.11.1]
- 111150885: RAC-gamma serine/threonine-protein kinase isoform X1 [K04456; EC 2.7.11.1]
- CHUK (111144921): inhibitor of nuclear factor kappa-B kinase subunit alpha isoform X1 [K04467; EC 2.7.11.10]
- MAPKAP1 (111145709): target of rapamycin complex 2 subunit MAPKAP1 isoform X1 [K20410]
- 111140909: rapamycin-insensitive companion of mTOR [K08267]
- 111157574: proline-rich protein 5 isoform X1 [K20411]
- 111149991: proline-rich protein 5-like [K20411]
- 111144026: transforming protein RhoA isoform X1 [K04513]
- 111158087: protein kinase C alpha type isoform X1 [K02677; EC 2.7.11.13]
- 111162208: protein kinase C beta type isoform X1 [K19662; EC 2.7.11.13]
- 111139613: protein kinase C gamma type [K19663; EC 2.7.11.13]
- 111147659: serine/threonine-protein kinase Sgk1 isoform X1 [K13302; EC 2.7.11.1]

[Compounds on the reference map, across all species]
AMP; L-Arginine; L-Leucine; Phosphatidylinositol-3,4,5-trisphosphate

The pathway described above: mTOR signaling pathway - Enhydra lutris kenyoni (northern sea otter)
KEGG pathway elk04150
Class: Environmental Information Processing > Signal transduction

The mammalian (mechanistic) target of rapamycin (mTOR) is a highly conserved serine/threonine protein kinase, which exists in two complexes termed mTOR complex 1 (mTORC1) and 2 (mTORC2). mTORC1 contains mTOR, Raptor, PRAS40, Deptor, mLST8, Tel2 and Tti1. mTORC1 is activated by the presence of growth factors, amino acids, energy status, stress and oxygen levels to regulate several biological processes, including lipid metabolism, autophagy, protein synthesis and ribosome biogenesis. On the other hand, mTORC2, which consists of mTOR, mSin1, Rictor, Protor, Deptor, mLST8, Tel2 and Tti1, responds to growth factors and controls cytoskeletal organization, metabolism and survival.

[Related pathways]
- Glycerolipid metabolism; MAPK signaling pathway; Autophagy - animal; PI3K-Akt signaling pathway; AMPK signaling pathway; Regulation of actin cytoskeleton; Insulin signaling pathway
